A KEGG organism pathway
Organism: Formosa sp. Hel1_33_131 (Prokaryotes > Bacteria > Bacteroidota > Formosa)
Genes are placed on KEGG's reference pathway by orthology. The organism may not use every step.

[Genes]
* FORMB_06980: enolase [K01689; EC 4.2.1.11]
* FORMB_06400: polynucleotide phosphorylase [K00962; EC 2.7.7.8]
* FORMB_01230: DEAD/DEAH box helicase [K11927; EC 5.6.2.7]
* FORMB_05560: ATP-dependent RNA helicase RhlE [K11927; EC 5.6.2.7]
* FORMB_12480: ribonuclease R [K12573; EC 3.1.13.1]
* FORMB_24120: DEAD-box ATP-dependent RNA helicase CshA [K05592; EC 5.6.2.7]
* FORMB_02020: ATP-dependent DNA helicase RecQ [K03654; EC 5.6.2.4]
* FORMB_24460: ATP-dependent DNA helicase RecQ [K03654; EC 5.6.2.4]
* FORMB_18500: transcription termination factor Rho [K03628]
* FORMB_25710: 2',3'-cyclic-nucleotide 2'-phosphodiesterase [K18682; EC 3.1.-.-]
* FORMB_22370: 6-phosphofructokinase [K00850; EC 2.7.1.11]
* FORMB_24810: chaperone protein DnaK [K04043]
* FORMB_16320: heat shock protein 60 family chaperone GroEL [K04077; EC 5.6.1.7]
* FORMB_09200: polyphosphate kinase [K22468; EC 2.7.4.34]
* FORMB_09210: polyphosphate kinase [K22468; EC 2.7.4.34]

The pathway described above: RNA degradation - Formosa sp. Hel1_33_131
KEGG pathway for03018
Class: Genetic Information Processing > Folding, sorting and degradation
